# Propanoate metabolism - Staphylococcus aureus subsp. aureus Newman
KEGG pathway sae00640
Organism: Staphylococcus aureus subsp. aureus Newman (Prokaryotes > Bacteria > Bacilli > Staphylococcus)
The steps and any description are KEGG's general ones. This genome's genes are matched to them by orthology.
Class: Metabolism > Carbohydrate metabolism

Reactions
  Oxaloacetate + Propanoyl-CoA <=> 2-Methylcitrate. 2-Methylcitrate + CoA <=> Propanoyl-CoA + Oxaloacetate + H2O (R00931, EC 2.3.3.5). Catalysed by 2-methylcitrate synthase: citZ (NWMN_1588).
  (Z)-But-2-ene-1,2,3-tricarboxylate <=> (2S,3R)-3-Hydroxybutane-1,2,3-tricarboxylate. (2S,3R)-3-Hydroxybutane-1,2,3-tricarboxylate <=> (Z)-But-2-ene-1,2,3-tricarboxylate + H2O (R04425, EC 4.2.1.99). Catalysed by aconitate hydratase A / 2-methylisocitrate dehydratase: NWMN_1263.
  Propanoyl-CoA <=> Propionyladenylate. Propionyladenylate + CoA <=> AMP + Propanoyl-CoA (R00926, EC 6.2.1.1). Catalysed by acetyl-CoA synthetase: acs (NWMN_1626), NWMN_2506.
  Propionyladenylate <=> Propanoate. ATP + Propanoate <=> Diphosphate + Propionyladenylate (R01354, EC 6.2.1.1). Catalysed by acetyl-CoA synthetase: acs, NWMN_2506.
  Propanoyl phosphate <=> Propanoyl-CoA. Propanoyl-CoA + Orthophosphate <=> Propanoyl phosphate + CoA (R00921, EC 2.3.1.8). Catalysed by phosphate acetyltransferase: pta (NWMN_0551).
  2-Oxobutanoate <=> Propanoyl-CoA. 2-Oxobutanoate + CoA <=> Propanoyl-CoA + Formate (R06987, EC 2.3.1.54). Catalysed by formate C-acetyltransferase: pflB (NWMN_0162).
  Thiamin diphosphate + 2-Oxobutanoate => 2-(alpha-Hydroxypropyl)thiamine diphosphate. 2-Oxobutanoate + Thiamin diphosphate <=> 2-(alpha-Hydroxypropyl)thiamine diphosphate + CO2 (R10996, EC 1.2.4.4). Catalysed by 2-oxoisovalerate dehydrogenase E1 component subunit alpha: NWMN_1423; 2-oxoisovalerate dehydrogenase E1 component subunit beta: NWMN_1422.
  2-(alpha-Hydroxypropyl)thiamine diphosphate + Enzyme N6-(lipoyl)lysine <=> Enzyme N6-(S-propyldihydrolipoyl)lysine + Thiamin diphosphate (R10997, EC 1.2.4.4). Catalysed by 2-oxoisovalerate dehydrogenase E1 component subunit alpha: NWMN_1423; 2-oxoisovalerate dehydrogenase E1 component subunit beta: NWMN_1422.
  Enzyme N6-(S-propyldihydrolipoyl)lysine => Enzyme N6-(dihydrolipoyl)lysine + Propanoyl-CoA. Propanoyl-CoA + Enzyme N6-(dihydrolipoyl)lysine <=> CoA + Enzyme N6-(S-propyldihydrolipoyl)lysine (R10998, EC 2.3.1.168). Catalysed by 2-oxoisovalerate dehydrogenase E2 component (dihydrolipoyl transacylase): NWMN_1421.
  Enzyme N6-(dihydrolipoyl)lysine => Enzyme N6-(lipoyl)lysine. Enzyme N6-(dihydrolipoyl)lysine + NAD+ <=> Enzyme N6-(lipoyl)lysine + NADH + H+ (R07618, EC 1.8.1.4). Catalysed by dihydrolipoyl dehydrogenase: pdhD (NWMN_0962), lpdA (NWMN_1424).
  Propanoate <=> Propanoyl-CoA. Acetyl-CoA + Propanoate <=> Acetate + Propanoyl-CoA (R00928, EC 2.8.3.1). Catalysed by propionate CoA-transferase: NWMN_0171.
  Propanoate <=> Propanoyl phosphate. ATP + Propanoate <=> ADP + Propanoyl phosphate (R01353, EC 2.7.2.1). Catalysed by acetate kinase: ackA (NWMN_1605).
  Propenoyl-CoA => Propanoyl-CoA. Propanoyl-CoA + NADP+ <=> Propenoyl-CoA + NADPH + H+ (R00919, EC 1.3.1.-). Catalysed by acrylyl-CoA reductase (NADPH): NWMN_2272.
  beta-Alanine <=> 3-Oxopropanoate. beta-Alanine + 2-Oxoglutarate <=> 3-Oxopropanoate + L-Glutamate (R00908, EC 2.6.1.19). Catalysed by 4-aminobutyrate aminotransferase: NWMN_2501.
  Acetyl-CoA => Malonyl-CoA. ATP + Acetyl-CoA + HCO3- <=> ADP + Orthophosphate + Malonyl-CoA (R00742, EC 6.4.1.2). Catalysed by acetyl-CoA carboxylase, biotin carboxylase subunit: accC (NWMN_1431), accC (NWMN_1507); acetyl-CoA carboxylase carboxyl transferase subunit alpha: accA (NWMN_1594); acetyl-CoA carboxylase carboxyl transferase subunit beta: accD (NWMN_1595); acetyl-CoA carboxylase biotin carboxyl carrier protein: accB (NWMN_1432), accB (NWMN_1508).
  Succinate <=> Succinyl-CoA. ATP + Succinate + CoA <=> ADP + Orthophosphate + Succinyl-CoA (R00405, EC 6.2.1.5). Catalysed by succinyl-CoA synthetase alpha subunit: sucD (NWMN_1156); succinyl-CoA synthetase beta subunit: sucC (NWMN_1155).
  2-Hydroxybutanoic acid <=> 2-Oxobutanoate. 2-Hydroxybutanoic acid + NAD+ <=> 2-Oxobutanoate + NADH + H+ (R01000, EC 1.1.1.27). Catalysed by L-lactate dehydrogenase: ldh1 (NWMN_0176), ldh (NWMN_2499).
  (S)-Lactate <=> Lactoyl-CoA. Lactoyl-CoA + Propanoate <=> (S)-Lactate + Propanoyl-CoA (R01449, EC 2.8.3.1). Catalysed by propionate CoA-transferase: NWMN_0171.
